NAD(+) biosynthesis in Companilactobacillus nodensis DSM 19682 = JCM 14932 = NBRC 107160

Class: Cofactor biosynthesis. Proteins placed by automatic annotation (unreviewed entries).

Sub-pathway: nicotinate D-ribonucleotide from nicotinate
Step 1 of 1: nicotinate phosphoribosyltransferase (EC 6.3.4.21). Genes: FD03_GL001509 (A0A0R1KE28), FD03_GL002638 (A0A0R1KJQ2)
  5-phospho-alpha-D-ribose 1-diphosphate + nicotinate + ATP + H2O = nicotinate beta-D-ribonucleotide + ADP + phosphate + diphosphate [RHEA:36163]

Sub-pathway: deamido-NAD(+) from nicotinate D-ribonucleotide
Step 1 of 1: nicotinate-nucleotide adenylyltransferase (EC 2.7.7.18). Genes: nadD (FD03_GL000109, A0A0R1K8G8)
  nicotinate beta-D-ribonucleotide + ATP + H(+) = deamido-NAD(+) + diphosphate [RHEA:22860]

Sub-pathway: NAD(+) from deamido-NAD(+) (ammonia route)
Step 1 of 1: NAD(+) synthase (EC 6.3.1.5). Genes: nadE (FD03_GL001510, A0A0R1KGT6)
  deamido-NAD(+) + NH4(+) + ATP = AMP + diphosphate + NAD(+) + H(+) [RHEA:21188]
